Gluconeogenesis in Paraburkholderia phymatum STM815

Class: Carbohydrate biosynthesis. Proteins placed by automatic annotation (unreviewed entries).

Member: pyruvate, water dikinase (EC 2.7.9.2). Genes: Bphy_1099 (B2JH50), Bphy_1321 (B2JIA9)
  pyruvate + ATP + H2O = phosphoenolpyruvate + AMP + phosphate + 2 H(+) [RHEA:11364]
Member: triose-phosphate isomerase (EC 5.3.1.1). Genes: tpiA (Bphy_2011, B2JDN0)
  D-glyceraldehyde 3-phosphate = dihydroxyacetone phosphate [RHEA:18585]
